Protein modification > glycosylation > N-linked glycosylation > dolichol-phosphate biosynthesis > polyprenol reductase (PPRD)
Eragrostis curvula, MapMan bin assignment (PLAZA 5.0)

Identifier: 18.1.1.1.1
Parent bin: Protein modification > glycosylation > N-linked glycosylation > dolichol-phosphate biosynthesis

Genes assigned to this bin (1):
- EJB05_39625
